Archaeal ribosomal proteins in Raoultibacter timonensis CE91-St30

Genome GCF_022845715.1 (Actinomycetota); 1 of 33 orthologous groups present.

- RPL40A, Ribosomal protein L40E (COG1552): MWL89_RS03715 (WP_244411804.1, 550 aa)
Not found in this genome: Rpl7Ae (COG1358), RPP1A (COG2058), RPL13 (COG4352), RPL14A (COG2163), RPL15A (COG1632), RPL18A (COG1727), RPL19A (COG2147), RPL20A (COG2157), RPL21A (COG2139), RPL24A (COG2075), RPL30E (COG1911), RPL31A (COG2097), Rpl32e (COG1717), RPL34A (COG2174), Rpl35A (COG2451), RPL43A (COG1997), RPL37A (COG2126), RPL39 (COG2167), RPL42A (COG1631), RPS3A (COG1890), RPS4A (COG1471), RPS6A (COG2125), RPS8A (COG2007), RPS17A (COG1383), RPS19A (COG2238), RPS24A (COG2004), RPS25 (COG4901), RPS26B (COG4830), RPS27ae (COG1998), RPS27A (COG2051), RPS28A (COG2053), RPS30 (COG4919)
